Organism: Brachypodium distachyon
Source: MapMan bin assignment (PLAZA 5.0)

Genes assigned to this bin (1):
- LOC100831438 (receptor-like serine/threonine-protein kinase NCRK)

MapMan bin: Multi-process regulation > Rop-GTPase regulatory system > GTPase interactive protein kinase (NCRK)
Identifier: 27.4.6
Parent bin: Multi-process regulation > Rop-GTPase regulatory system
